# Enterobacter bugandensis YF-2

Carbohydrate-active enzymes of this genome, by CAZy family (locus or protein name [GenBank protein]).
Taxonomy ID: 881260
Lineage: cellular organisms; Bacteria; Pseudomonadati; Pseudomonadota; Gammaproteobacteria; Enterobacterales; Enterobacteriaceae; Enterobacter
Glycoside Hydrolases (GH) in 75 proteins; GlycosylTransferases (GT) in 45 proteins; Carbohydrate Esterases (CE) in 6 proteins; Auxiliary Activitys (AA) in 2 proteins; Carbohydrate-Binding Modules (CBM) in 19 proteins

GH1 (6): AB3D69_18985 (BglA) [YAW80967.1]; AB3D69_15890 [YAW80397.1]; AB3D69_18260 [YAW80833.1]; AB3D69_00280 [YAW81782.1]; AB3D69_17170 [YAW80628.1]; AB3D69_07170 [YAW83034.1]
GH2 (2): AB3D69_11630 [YAW83857.1]; AB3D69_05290 [YAW82698.1]
GH3 (3): AB3D69_08725 (NagZ) [YAW83928.1]; AB3D69_09700 [YAW83503.1]; AB3D69_15845 (BglX) [YAW80389.1]
GH4 (3): AB3D69_09475 [YAW83463.1]; AB3D69_17395 [YAW80673.1]; AB3D69_00100 [YAW81748.1]
GH5 (1): AB3D69_02705 [YAW82215.1]
GH8 (1): AB3D69_22000 (BcsZ) [YAW84061.1]
GH13 (6): AB3D69_11155 [YAW83770.1]; AB3D69_14470 (AmyA) [YAW80137.1]; AB3D69_12800 [YAW79831.1]; AB3D69_11535 (TreY) [YAW83838.1]; AB3D69_02490 (TreC) [YAW82177.1]; AB3D69_00835 [YAW81885.1]
GH18 (1): AB3D69_09315 [YAW83432.1]
GH18+CBM12 (2): AB3D69_04380 [YAW82524.1]; AB3D69_04510 [YAW82549.1]
GH18+CBM5+CBM5 (1): AB3D69_07550 [YAW83107.1]
GH20 (1): AB3D69_02510 [YAW82180.1]
GH23 (6): AB3D69_13725 (EmtA) [YAW80003.1]; AB3D69_07555 (IagB) [YAW83108.1]; AB3D69_04500 [YAW82547.1]; AB3D69_03255 (SltY) [YAW82319.1]; AB3D69_17530 (MltF) [YAW80700.1]; AB3D69_19310 (MltC) [YAW84034.1]
GH23+CBM50+CBM50 (1): AB3D69_04310 (MltD) [YAW82511.1]
GH24 (4): AB3D69_21935 (fragment) [YAW81505.1]; AB3D69_19940 [YAW81140.1]; AB3D69_09040 [YAW83932.1]; AB3D69_12495 [YAW83971.1]
GH31 (3): AB3D69_00425 (YicI) [YAW81808.1]; AB3D69_07195 [YAW83039.1]; AB3D69_22895 [YAW81668.1]
GH32 (2): AB3D69_15735 [YAW80368.1]; AB3D69_11695 [YAW79625.1]
GH36 (1): AB3D69_22780 [YAW81645.1]
GH37 (2): AB3D69_13705 [YAW79999.1]; AB3D69_21920 [YAW81502.1]
GH38 (2): AB3D69_06660 (MngB) [YAW82942.1]; AB3D69_02470 [YAW82174.1]
GH43 (1): AB3D69_03770 [YAW82415.1]
GH43+CBM91 (1): AB3D69_02590 [YAW82194.1]
GH65 (1): AB3D69_12765 [YAW79824.1]
GH73 (3): AB3D69_08590 (FlgJ) [YAW83300.1]; AB3D69_14725 (FlgJ) [YAW80182.1]; AB3D69_00840 [YAW81886.1]
GH77 (1): AB3D69_21600 (MalQ) [YAW81444.1]
GH88 (1): AB3D69_19605 [YAW81079.1]
GH102 (1): AB3D69_18660 (MltA) [YAW80909.1]
GH103 (1): AB3D69_18180 (MltB) [YAW80817.1]
GH105 (1): AB3D69_14150 [YAW83987.1]
GH108 (2): AB3D69_23585 [YAW84155.1]; AB3D69_13495 (TssI) [YAW79957.1]
GH127 (1): AB3D69_00770 [YAW81873.1]
GH154 (1): AB3D69_19615 [YAW81081.1]
GH186 (2): AB3D69_08435 (MdoG) [YAW83270.1]; AB3D69_11220 [YAW83782.1]
GHnc (2): AB3D69_00130 [YAW81754.1]; AB3D69_15200 [YAW80267.1]
GT1 (1): AB3D69_07150 (IroB) [YAW83031.1]
GT2 (12): AB3D69_21815 (ArnC) [YAW84057.1]; AB3D69_22010 (BcsA) [YAW81518.1]; AB3D69_15565 (WcaE) [YAW80335.1]; AB3D69_15585 (WcaA) [YAW80339.1]; AB3D69_21740 [YAW81470.1]; AB3D69_00580 [YAW81837.1]; AB3D69_15470 [YAW80318.1]; AB3D69_08440 (MdoH) [YAW83271.1]; AB3D69_19435 (PgaC) [YAW81045.1]; AB3D69_00550 [YAW81831.1]; AB3D69_11600 [YAW83851.1]; AB3D69_00540 [YAW81829.1]
GT4 (7): AB3D69_15440 [YAW80312.1]; AB3D69_00555 [YAW81832.1]; AB3D69_15540 (WcaI) [YAW80331.1]; AB3D69_15460 [YAW80316.1]; AB3D69_00560 [YAW81833.1]; AB3D69_00620 [YAW81845.1]; AB3D69_15510 (WcaL) [YAW80325.1]
GT5 (1): AB3D69_21640 (GlgA) [YAW84054.1]
GT9 (3): AB3D69_00595 (RfaF) [YAW81840.1]; AB3D69_00590 (RfaC) [YAW81839.1]; AB3D69_00565 (RfaQ) [YAW81834.1]
GT17 (1): AB3D69_13980 [YAW83984.1]
GT19 (1): AB3D69_04160 (LpxB) [YAW82487.1]
GT20 (1): AB3D69_14270 (OtsA) [YAW80103.1]
GT26 (1): AB3D69_22325 (WecG) [YAW81567.1]
GT28 (1): AB3D69_03670 (MurG) [YAW82395.1]
GT30 (1): AB3D69_00545 (WaaA) [YAW81830.1]
GT35 (2): AB3D69_21605 (MalP) [YAW81445.1]; AB3D69_21635 (GlgP) [YAW81451.1]
GT51 (5): AB3D69_17380 (PbpC) [YAW80670.1]; AB3D69_20635 (MtgA) [YAW81268.1]; AB3D69_06625 (SdhB) [YAW82935.1]; AB3D69_21500 (MrcA) [YAW81425.1]; AB3D69_03970 (MrcB) [YAW82450.1]
GT56 (1): AB3D69_22335 [YAW81569.1]
GT83 (1): AB3D69_21800 (ArnT) [YAW81481.1]
GT119 (2): AB3D69_03665 (FtsW) [YAW82394.1]; AB3D69_06310 (MrdB) [YAW82885.1]
GT120 (1): AB3D69_22330 (WzyE) [YAW81568.1]
GT121 (1): AB3D69_00575 [YAW81836.1]
GT122 (1): AB3D69_15465 [YAW80317.1]
GTnc (1): AB3D69_15575 (WcaC) [YAW80337.1]
CE4 (1): AB3D69_08130 (PuuE) [YAW83922.1]
CE4+GH153 (1): AB3D69_19430 (PgaB) [YAW81044.1]
CE8 (1): AB3D69_06845 [YAW82972.1]
CE9 (1): AB3D69_06460 (NagA) [YAW82906.1]
CE11 (1): AB3D69_03700 (LpxC) [YAW82401.1]
CEnc (1): AB3D69_09480 (ChbG) [YAW83464.1]
AA10+CBM5 (1): AB3D69_04405 [YAW82529.1]
AA10+CBM73 (1): AB3D69_02515 (GbpA) [YAW82181.1]
CBM5 (1): AB3D69_04415 [YAW82531.1]
CBM34+GH13 (1): AB3D69_04975 (MalZ) [YAW82637.1]
CBM48+GH13 (3): AB3D69_11530 (GlgX) [YAW83837.1]; AB3D69_11540 (TreZ) [YAW83839.1]; AB3D69_21650 (GlgX) [YAW81453.1]
CBM50 (4): AB3D69_14060 (MepM) [YAW80063.1]; AB3D69_18920 (ActS) [YAW80955.1]; AB3D69_18415 (NlpD) [YAW80863.1]; AB3D69_19600 (LysM) [YAW81078.1]
CBM50+GH23 (1): AB3D69_16740 [YAW80556.1]
CBM73+GH19 (1): AB3D69_07560 [YAW83109.1]
CBMnc+GH13 (1): AB3D69_21655 (GlgB) [YAW81454.1]